GDP-L-fucose biosynthesis via de novo pathway in Amphritea balenae

Class: Nucleotide-sugar biosynthesis. Proteins placed by automatic annotation (unreviewed entries).

Sub-pathway: GDP-L-fucose from GDP-alpha-D-mannose
Step 2 of 2: GDP-L-fucose synthase (EC 1.1.1.271). Genes: fcl (EHS89_08275, A0A3P1SSN5)
  GDP-beta-L-fucose + NADP(+) = GDP-4-dehydro-alpha-D-rhamnose + NADPH + H(+) [RHEA:18885]
